# Clec12a
Organism: Rattus norvegicus (translated from human by orthology)
Identifier: B4F798

Regulation collected from pathway and interaction resources:
Ptpn6 acts on Clec12a [CellTalkDB; PMID 28606940]